Pathway: beta-Alanine metabolism - Agrobacterium cucumeris
KEGG pathway acuc00410
Organism: Agrobacterium cucumeris (Prokaryotes > Bacteria > Alphaproteobacteria > Agrobacterium)
Projected from a reference pathway through KEGG orthologs, so not all of it need apply to this organism.
Class: Metabolism > Metabolism of other amino acids

Reactions:
Propanoyl-CoA <=> Propenoyl-CoA. Electron-transferring flavoprotein + Propanoyl-CoA <=> Reduced electron-transferring flavoprotein + Propenoyl-CoA (R04432, EC 1.3.8.1). Catalysed by butyryl-CoA dehydrogenase: KZ699_17500.
Propenoyl-CoA <=> 3-Hydroxypropionyl-CoA. 3-Hydroxypropionyl-CoA <=> Propenoyl-CoA + H2O (R03045, EC 4.2.1.17). Catalysed by enoyl-CoA hydratase: KZ699_14330; 3-hydroxyacyl-CoA dehydrogenase / enoyl-CoA hydratase / 3-hydroxybutyryl-CoA epimerase: KZ699_01025.
3-Oxopropanoate => Acetyl-CoA. 3-Oxopropanoate + CoA + NAD+ <=> Acetyl-CoA + CO2 + NADH + H+ (R00705, EC 1.2.1.18, 1.2.1.27). Catalysed by malonate-semialdehyde dehydrogenase (acetylating) / methylmalonate-semialdehyde dehydrogenase: KZ699_13755.
3-Oxopropanoate => Acetyl-CoA. 3-Oxopropanoate + CoA + NADP+ <=> Acetyl-CoA + CO2 + NADPH + H+ (R00706, EC 1.2.1.18). Catalysed by malonate-semialdehyde dehydrogenase (acetylating) / methylmalonate-semialdehyde dehydrogenase: KZ699_13755.
3-Oxopropanoate <=> beta-Alanine. L-Alanine + 3-Oxopropanoate <=> Pyruvate + beta-Alanine (R00907, EC 2.6.1.18). Catalysed by beta-alanine--pyruvate transaminase: KZ699_16145.
beta-Alanine => Pantothenate. ATP + (R)-Pantoate + beta-Alanine <=> AMP + Diphosphate + Pantothenate (R02473, EC 6.3.2.1). Catalysed by pantoate--beta-alanine ligase: panC (KZ699_17540).
L-Aspartate => beta-Alanine. L-Aspartate <=> beta-Alanine + CO2 (R00489, EC 4.1.1.11). Catalysed by aspartate 1-decarboxylase: KZ699_14685, KZ699_26170.
5,6-Dihydrouracil <=> 3-Ureidopropionate. 5,6-Dihydrouracil + H2O <=> 3-Ureidopropionate (R02269, EC 3.5.2.2). Catalysed by dihydropyrimidinase: hydA (KZ699_10350).
3-Ureidopropionate <=> beta-Alanine. 3-Ureidopropionate + H2O <=> beta-Alanine + CO2 + Ammonia (R00905, EC 3.5.1.6). Catalysed by beta-ureidopropionase / N-carbamoyl-L-amino-acid hydrolase: KZ699_10340, KZ699_20035, KZ699_25975.
3-Aminopropanal => beta-Alanine. 3-Aminopropanal + NAD+ + H2O <=> beta-Alanine + NADH + H+ (R00904, EC 1.2.1.3). Catalysed by aldehyde dehydrogenase (NAD+): KZ699_16885.
4-Aminobutyraldehyde => 4-Aminobutanoate. 4-Aminobutyraldehyde + NAD+ + H2O <=> 4-Aminobutanoate + NADH + H+ (R02549, EC 1.2.1.3). Catalysed by aldehyde dehydrogenase (NAD+): KZ699_16885.
